One subsystem of Gut microbiome atlas model msp_0643, a genome-scale metabolic model of unclassified Clostridiales 5 (metagenomic species pangenome msp_0643): 27 reactions.
The model file names no subsystems; reactions are grouped by the subsystem or pathway that their identifiers have in BiGG, VMH, KEGG or MetaCyc, so a group may be only a fragment of its pathway.

1. S-Adenosyl-L-homocysteine homocysteinylribohydrolase, EC 3.2.2.9
   H2O + S-Adenosyl-homocysteine ⇌ Adenine + S-Ribosylhomocysteine  (cytosol)

2. Methylthioadenosine methylthioribohydrolase, EC 3.2.2.16, 3.2.2.9
   H2O + 5-Methylthioadenosine ⇌ Adenine + 5-Methylthio-D-ribose  (cytosol)

3. 5'-Methylthioadenosine:orthophosphate, EC 2.4.2.28
   Phosphate + H+ + 5-Methylthioadenosine ⇌ Adenine + methylthioribose-1-phosphate  (cytosol)

4. 5-Methylthio-5-deoxy-D-ribose-1-phosphate ketol-isomerase, EC 5.3.1.23
   methylthioribose-1-phosphate ⇌ methylthioribulose-1-phosphate  (cytosol)

5. S-Methyl-5-thio-D-ribulose-1-phosphate hydro-lyase, EC 4.2.1.109
   methylthioribulose-1-phosphate → H2O + 2,3-diketo5-methylthio-1-phosphopentane  (cytosol)

6. 2,3-diketo-5-methylthiopentyl-1-phosphate enolase, EC 3.1.3.77
   2,3-diketo5-methylthio-1-phosphopentane ⇌ H+ + 2-Hydroxy-3-keto-5-methylthiopentenyl-1-phosphate  (cytosol)

7. 2-hydroxy-3-keto-5-methylthiopentenyl-1-phosphate phophatase, EC 3.1.3.77
   H2O + 2-Hydroxy-3-keto-5-methylthiopentenyl-1-phosphate → Phosphate + H+ + 1,2-dihydroxy-3-keto-5-methylthiopentene  (cytosol)

8. 1,2-dihydroxy-5-(methylthio)pent-1-en-3-one:oxygen oxidoreductase, EC 1.13.11.54
   O2 + 1,2-dihydroxy-3-keto-5-methylthiopentene → Formate + H+ + 4-methylthio 2-oxobutyrate  (cytosol)

9. 2-keto-4-methylthiobutyrate transamination, EC 2.6.1.5, 2.6.1.57
   L-Glutamate + 4-methylthio 2-oxobutyrate ⇌ 2-Oxoglutarate + L-Methionine  (cytosol)

10. L-Cysteine:2-oxoglutarate aminotransferase, EC 2.6.1.3, 2.6.1.1
   2-Oxoglutarate + L-Cysteine ⇌ L-Glutamate + Mercaptopyruvate  (cytosol)

11. L-Cysteate:2-oxoglutarate aminotransferase, EC 2.6.1.1
   2-Oxoglutarate + L-Cysteate ⇌ L-Glutamate + 3-Sulfopyruvate  (cytosol)

12. 3-Sulfino-L-alanine:2-oxoglutarate aminotransferase, EC 2.6.1.1
   L-Glutamate + 3-Sulfinopyruvate → 2-Oxoglutarate + 3-Sulfinoalanine  (cytosol)

13. ATP:L-methione S-adenosyltransferase, EC 2.5.1.6
   H2O + ATP + L-Methionine ⇌ Phosphate + PPi + S-Adenosyl-L-methionine  (cytosol)

14. S-Adenosyl-L-methionine carboxy-lyase, EC 4.1.1.50
   S-Adenosyl-L-methionine + H+ → CO2 + S-Adenosylmethioninamine  (cytosol)

15. S-Adenosylmethioninamine:putrescine 3-aminopropyltransferase, EC 2.5.1.16
   Putrescine + S-Adenosylmethioninamine → H+ + 5-Methylthioadenosine + Spermidine  (cytosol)

16. serine O-acetyltransferase, EC 2.3.1.30
   Acetyl-CoA + L-Serine → CoA + O-Acetyl-L-serine  (cytosol)

17. O3-Acetyl-L-serine acetate-lyase (adding hydrogen sulfide), EC 2.5.1.47, 2.5.1.65, 4.2.99.8
   H2S + O-Acetyl-L-serine → Acetate + H+ + L-Cysteine  (cytosol)

18. L-Cysteine L-homocysteine-lyase (deaminating), EC 4.1.99.1, 4.4.1.1, 4.4.1.8
   H2O + L-Cysteine → NH3 + Pyruvate + H2S  (cytosol)

19. L-Cystine Lysteine-lyase (deaminating), EC 4.4.1.1, 4.4.1.8
   H2O + L-Cystine ⇌ NH3 + Pyruvate + Thiocysteine  (cytosol)

20. O-Acetyl-L-homoserine acetate-lyase (adding methanethiol), EC 2.5.1.49, 4.2.99.8, 4.2.99.10
   H2S + O-Acetyl-L-homoserine → Acetate + H+ + Homocysteine  (cytosol)

21. 5-Methyltetrahydrofolate:L-homocysteine S-methyltransferase, EC 2.1.1.13, 2.1.1.14
   5-Methyltetrahydrofolate + Homocysteine → L-Methionine + Tetrahydrofolate  (cytosol)

22. L-Cysteine:oxygen oxidoreductase, EC 1.13.11.20
   O2 + L-Cysteine → H+ + 3-Sulfinoalanine  (cytosol)

23. L-Serine hydro-lyase (deaminating), EC 4.3.1.17
   L-Serine ⇌ H2O + Dehydroalanine  (cytosol)

24. Acetyl-CoA:L-homoserine O-acetyltransferase, EC 2.3.1.31
   Acetyl-CoA + L-Homoserine → CoA + O-Acetyl-L-homoserine  (cytosol)

25. O-Acetyl-L-homoserine acetate-lyase (adding methanethiol), EC 2.5.1.49
   H2S2O3 + O-Acetyl-L-homoserine + trdrd → Acetate + Sulfite + Homocysteine + trdox  (cytosol)

26. Succinyl-CoA:L-homoserine O-succinyltransferase, EC 2.3.1.46
   Succinyl-CoA + L-Homoserine → CoA + O-Succinyl-L-homoserine  (cytosol)

27. L-cysteate bisulfite-lyase (deaminating), EC 4.4.1.25
   H2O + L-Cysteate → NH3 + Pyruvate + Sulfite  (cytosol)

Subsystem: Cysteine and methionine metabolism